DNA replication in Bifidobacterium biavatii DSM 23969

Class: Genetic information processing. Proteins placed by automatic annotation (unreviewed entries).

Member: ribonucleoside-diphosphate reductase (EC 1.17.4.1). Genes: BBIA_1535 (A0A086ZW43), BBIA_1536 (A0A086ZW44)
  a 2'-deoxyribonucleoside 5'-diphosphate + [thioredoxin]-disulfide + H2O = a ribonucleoside 5'-diphosphate + [thioredoxin]-dithiol [RHEA:23252]
